MapMan bin: Photosynthesis > photophosphorylation > chlororespiration > NADH dehydrogenase-like (NDH) complex > assembly and maintenance > assembly factor (CRR1)
Species: Cardamine hirsuta
Database: MapMan bin assignment (PLAZA 5.0)
Identifier: 1.1.8.1.6.3
Parent bin: Photosynthesis > photophosphorylation > chlororespiration > NADH dehydrogenase-like (NDH) complex > assembly and maintenance

Genes assigned to this bin (1):
- CARHR265020
